One subsystem of Gut microbiome atlas model msp_0799, a genome-scale metabolic model of unclassified Bacteroides (metagenomic species pangenome msp_0799): 4 reactions.
The model file names no subsystems; reactions are grouped by the subsystem or pathway that their identifiers have in BiGG, VMH, KEGG or MetaCyc, so a group may be only a fragment of its pathway.

reaction | equation | compartment | EC | gene rule | PMID
myo-Inositol 1-phosphate phosphahydrolase | H2O + Inositol 1-phosphate => Phosphate + H+ + L-Inositol | cytosol | 3.1.3.25 | - | -
myo-Inositol 4-phosphate phosphahydrolase | H2O + Inositol 4-phosphate => Phosphate + H+ + L-Inositol | cytosol | 3.1.3.25 | - | -
2,4,6/3,5-Pentahydroxycyclohexanone hydro-lyase | 2-Inosose => H2O + DKDI | cytosol | 4.2.1.44 | - | -
ATP:1-Phosphatidyl-1D-myo-inositol 4-phosphotransferase | ATP + 1-Phosphatidyl-myo-inositol => ADP + Phosphatidylinositol 4-phosphate | cytosol | 2.7.1.67 | - | -

Subsystem: Inositol phosphate metabolism